Translation factors in Chamaesiphon minutus PCC 6605

Genome GCF_000317145.1 (Cyanobacteriota); 12 of 21 orthologous groups present.

- SUI1, Translation initiation factor 1 (eIF-1/SUI1) (COG0023): CHA6605_RS21760 (WP_015161537.1, 107 aa)
- TufA, Translation elongation factor EF-Tu, a GTPase (COG0050): CHA6605_RS20650 (WP_015161332.1, 409 aa)
- Pth, Peptidyl-tRNA hydrolase (COG0193; EC 3.1.1.29): CHA6605_RS20480 (WP_015161300.1, 205 aa)
- PrfA, Protein chain release factor RF1 (COG0216): CHA6605_RS22825 (WP_015161745.1, 365 aa), CHA6605_RS22830 (WP_015161746.1, 126 aa)
- Efp, Translation elongation factor P (EF-P)/translation initiation factor 5A (eIF-5A) (COG0231): CHA6605_RS21195 (WP_015161434.1, 186 aa)
- Tsf, Translation elongation factor EF-Ts (COG0264): CHA6605_RS19025 (WP_015161026.1, 314 aa)
- InfC, Translation initiation factor IF-3 (COG0290): CHA6605_RS03245 (WP_315874934.1, 181 aa)
- InfA, Translation initiation factor IF-1 (COG0361): CHA6605_RS22775 (WP_041548398.1, 75 aa)
- FusA, Translation elongation factor EF-G, a GTPase (COG0480): CHA6605_RS20655 (WP_015161333.1, 692 aa), CHA6605_RS23515 (WP_015161870.1, 672 aa)
- InfB, Translation initiation factor IF-2, a GTPase (COG0532): CHA6605_RS17425 (WP_015160727.1, 1033 aa)
- PrfB, Protein chain release factor PrfB (COG1186): CHA6605_RS15390 (WP_015160352.1, 136 aa), CHA6605_RS26690 (WP_315874956.1, 370 aa)
- PrfC, Peptide chain release factor RF-3 (COG4108): CHA6605_RS23310 (WP_015161828.1, 546 aa)
Not found in this genome: SUI2 (COG1093), GCD2 (COG1184), eRF1 (COG1503), GCD7 (COG1601), TIF6 (COG1976), EFB1 (COG2092), SelB (COG3276), TEF1 (COG5256), GCD11 (COG5257)
